Arginine and proline metabolism in Nocardia arizonensis W9405
Subsystem of EMBL GEMs Nocardia arizonensis W9405, a genome-scale metabolic model of Nocardia arizonensis W9405. It holds 32 reactions and 30 genes.
The model file names no subsystems; reactions are grouped by the subsystem or pathway that their identifiers have in BiGG, VMH, KEGG or MetaCyc, so a group may be only a fragment of its pathway.

1. Acetylornithine deacetylase, EC 3.5.1.16
   N2-Acetyl-L-ornithine + H2O => Acetate + Ornithine  (cytosol)
   Genes: WP_054816550.1

2. Ornithine carbamoyltransferase, EC 2.1.3.3
   Carbamoyl phosphate + Ornithine <=> L-Citrulline + H+ + Phosphate  (cytosol)
   Genes: WP_054811283.1

3. Argininosuccinate synthase, EC 6.3.4.5
   L-Aspartate + ATP + L-Citrulline => AMP + N(omega)-(L-Arginino)succinate + H+ + Diphosphate  (cytosol)
   Genes: WP_054811275.1

4. Argininosuccinate lyase, EC 4.3.2.1
   N(omega)-(L-Arginino)succinate <=> L-Arginine + Fumarate  (cytosol)
   Genes: WP_054811274.1

5. Arginine decarboxylase, EC 4.1.1.19
   L-Arginine + H+ => Agmatine + CO2  (cytosol)
   Genes: WP_054814966.1

6. Ornithine cyclodeaminase, EC 4.3.1.12
   Ornithine => Ammonium + L-Proline  (cytosol)
   Genes: WP_054816207.1

7. Proline dehydrogenase, EC 1.5.99.8
   FAD + L-Proline => 1-Pyrroline-5-carboxylate + FADH2 + H+  (cytosol)
   Genes: WP_082393531.1

8. 1-pyrroline-5-carboxylate dehydrogenase, EC 1.5.1.12
   1-Pyrroline-5-carboxylate + 2 H2O + NAD+ => L-Glutamate + H+ + NADH  (cytosol)
   Genes: WP_054816338.1

9. N-acetylglutamate synthase, EC 2.3.1.1
   Acetyl-CoA + L-Glutamate => N-Acetyl-L-glutamate + CoA + H+  (cytosol)
   Genes: WP_054811286.1 or WP_054814191.1

10. Acetylglutamate kinase, EC 2.7.2.8
   N-Acetyl-L-glutamate + ATP => N-Acetyl-L-glutamyl 5-phosphate + ADP  (cytosol)
   Genes: WP_054811285.1

11. N-acetyl-g-glutamyl-phosphate reductase, EC 1.2.1.38
   N-Acetyl-L-glutamate 5-semialdehyde + NADP+ + Phosphate <=> N-Acetyl-L-glutamyl 5-phosphate + H+ + NADPH  (cytosol)
   Genes: WP_054811287.1

12. Acetylornithine transaminase, EC 2.6.1.11
   N2-Acetyl-L-ornithine + 2-Oxoglutarate <=> N-Acetyl-L-glutamate 5-semialdehyde + L-Glutamate  (cytosol)
   Genes: WP_054811284.1

13. N-acetylornithine deacetylase
   N-Acetyl-L-glutamate 5-semialdehyde + H2O => Acetate + L-Glutamate 5-semialdehyde  (cytosol)
   Genes: WP_054816550.1

14. L-glutamate 5-semialdehyde dehydratase (spontaneous)
   L-Glutamate 5-semialdehyde => 1-Pyrroline-5-carboxylate + H+ + H2O  (cytosol)
   Genes: none (spontaneous)

15. Pyrroline-5-carboxylate reductase, EC 1.5.1.2
   1-Pyrroline-5-carboxylate + 2 H+ + NADPH => NADP+ + L-Proline  (cytosol)
   Genes: WP_054815951.1

16. Pyrroline-5-carboxylate reductase(nadh), EC 1.5.99.8
   1-Pyrroline-5-carboxylate + 2 H+ + NADH => NAD+ + L-Proline  (cytosol)
   Genes: WP_054815951.1

17. Glutamate 5-kinase, EC 2.7.2.11
   ATP + L-Glutamate => ADP + L-Glutamate 5-phosphate  (cytosol)
   Genes: WP_054813638.1

18. Glutamate-5-semialdehyde dehydrogenase, EC 1.2.1.41
   L-Glutamate 5-phosphate + H+ + NADPH => L-Glutamate 5-semialdehyde + NADP+ + Phosphate  (cytosol)
   Genes: WP_054813516.1

19. Glutamate 5 semialdehyde dehydrogenase, EC 1.2.1.41
   L-Glutamate 5-phosphate + H+ + NADH => L-Glutamate 5-semialdehyde + NAD+ + Phosphate  (cytosol)
   Genes: WP_054813516.1

20. Ornithine Decarboxylase, EC 4.1.1.17
   H+ + Ornithine => CO2 + Putrescine  (cytosol)
   Genes: WP_054814158.1

21. Putrescine Transaminase, EC 2.6.1.82
   2-Oxoglutarate + Putrescine => 4-Aminobutanal + L-Glutamate  (cytosol)
   Genes: WP_054811947.1

22. Aminobutyraldehyde dehydrogenase, EC 1.2.1.3
   4-Aminobutanal + H2O + NAD+ => 4-Aminobutanoate + 2 H+ + NADH  (cytosol)
   Genes: WP_054815402.1

23. 4-aminobutyrate transaminase, EC 2.6.1.19
   4-Aminobutanoate + 2-Oxoglutarate => L-Glutamate + Succinic semialdehyde  (cytosol)
   Genes: WP_054811947.1 or WP_054815637.1

24. Succinate-semialdehyde dehydrogenase (NAD), EC 1.2.1.24
   H2O + NAD+ + Succinic semialdehyde => 2 H+ + NADH + Succinate  (cytosol)
   Genes: WP_054811946.1

25. Succinate-semialdehyde dehydrogenase (NADP), EC 1.2.1.79
   H2O + NADP+ + Succinic semialdehyde => 2 H+ + NADPH + Succinate  (cytosol)
   Genes: WP_054811190.1 or WP_054811946.1 or WP_054813042.1 or WP_054815033.1 or WP_054816124.1

26. Spermidine synthase, EC 2.5.1.16
   S-Adenosylmethioninamine + Putrescine => 5-Methylthioadenosine + H+ + Spermidine  (cytosol)

27. 5  methylthioadenosine phosphorylase, EC 2.4.2.28
   5-Methylthioadenosine + Phosphate => Adenine + 5-Methylthio-5-deoxy-D-ribose 1-phosphate  (cytosol)
   Genes: WP_054815812.1

28. 5-methylthioribose-1-phosphate isomerase, EC 5.3.1.23
   5-Methylthio-5-deoxy-D-ribose 1-phosphate <=> 5-Methylthio-5-deoxy-D-ribulose 1-phosphate  (cytosol)
   Genes: WP_082393327.1

29. 5-Methylthio-5-deoxy-D-ribulose 1-phosphate dehydratase, EC 4.2.1.109
   5-Methylthio-5-deoxy-D-ribulose 1-phosphate => H2O + 2,3-diketo-5-methylthio-1-phosphopentane  (cytosol)

30. 2,3-diketo-5-methylthio-1-phosphopentane degradation reaction
   H2O + O2 + 2,3-diketo-5-methylthio-1-phosphopentane => Formate + 2 H+ + Phosphate + 2-keto-4-methylthiobutyrate  (cytosol)

31. Adenosylmethionine decarboxylase, EC 4.1.1.50
   S-Adenosyl-L-methionine + H+ => S-Adenosylmethioninamine + CO2  (cytosol)
   Genes: WP_054814159.1

32. Carbamoyl-phosphate synthase (glutamine-hydrolysing), EC 6.3.5.5
   2 ATP + L-Glutamine + H2O + Bicarbonate => 2 ADP + Carbamoyl phosphate + L-Glutamate + 2 H+ + Phosphate  (cytosol)
   Genes: WP_054811487.1 or WP_054811488.1

Genes: WP_054811947.1, WP_054815637.1, WP_054815402.1, WP_054811285.1, WP_054811286.1, WP_054814191.1, WP_054816550.1, WP_054811284.1, WP_054814159.1, WP_054811287.1, WP_054814966.1, WP_054811274.1, WP_054811275.1, WP_054811487.1, WP_054811488.1, WP_054813516.1, WP_054813638.1, WP_054815812.1, WP_082393327.1, WP_054811283.1, WP_054816207.1, WP_054814158.1, WP_054816338.1, WP_054815951.1, WP_082393531.1, WP_054811946.1, WP_054811190.1, WP_054813042.1, WP_054815033.1, WP_054816124.1